Glutathione biosynthesis in Candidatus Erwinia haradaeae

Class: Sulfur metabolism. Proteins placed by automatic annotation (unreviewed entries).

Sub-pathway: glutathione from L-cysteine and L-glutamate
Step 1 of 2: glutamate--cysteine ligase (EC 6.3.2.2). Genes: gshA (ERCIPSTX3056_456, A0A451DKK8)
  L-cysteine + L-glutamate + ATP = gamma-L-glutamyl-L-cysteine + ADP + phosphate + H(+) [RHEA:13285]
Step 2 of 2: glutathione synthase (EC 6.3.2.3). Genes: gshB (ERCIPSTX3056_215, A0A451DJB9)
  gamma-L-glutamyl-L-cysteine + glycine + ATP = glutathione + ADP + phosphate + H(+) [RHEA:13557]
